Ergothioneine biosynthesis in Mycobacterium bourgelatii

Class: Amino-acid biosynthesis. Proteins placed by automatic annotation (unreviewed entries).

Member: glutamate--cysteine ligase (EC 6.3.2.2). Genes: egtA (MBOU_53920, A0A7I9YXA6)
  L-cysteine + L-glutamate + ATP = gamma-L-glutamyl-L-cysteine + ADP + phosphate + H(+) [RHEA:13285]
Member: L-histidine N(alpha)-methyltransferase (EC 2.1.1.44). Genes: egtD (MBOU_53890, A0A7I9YXT6)
  L-histidine + 3 S-adenosyl-L-methionine = hercynine + 3 S-adenosyl-L-homocysteine + 3 H(+) [RHEA:38471]
Member: gamma-glutamyl hercynylcysteine S-oxide synthase (EC 1.14.99.50). Genes: egtB (MBOU_53910, A0A7I9YXA5)
  gamma-L-glutamyl-L-cysteine + hercynine + O2 = gamma-L-glutamyl-hercynylcysteine S-oxide + H2O [RHEA:42672]
Member: gamma-glutamyl hercynylcysteine S-oxide hydrolase (EC 3.5.1.118). Genes: egtC (MBOU_53900, A0A7I9YXK4)
  gamma-L-glutamyl-hercynylcysteine S-oxide + H2O = S-(hercyn-2-yl)-L-cysteine S-oxide + L-glutamate [RHEA:42684]
Member: hercynylcysteine S-oxide lyase (EC 4.4.1.36). Genes: egtE (MBOU_53880, A0A7I9YXS7)
  S-(hercyn-2-yl)-L-cysteine S-oxide + AH2 + H(+) = ergothioneine + pyruvate + A + NH4(+) [RHEA:42688]
